Organism: Falsibacillus albus. Proteins placed by automatic annotation (unreviewed entries).

Sub-pathway: FMN from riboflavin (ATP route)
Step 1 of 1: riboflavin kinase (EC 2.7.1.26); FAD synthase (EC 2.7.7.2). Genes: ribF (D9X91_08725, A0A3L7JYU0)
  riboflavin + ATP = FMN + ADP + H(+) [RHEA:14357]
  FMN + ATP + H(+) = FAD + diphosphate [RHEA:17237]

Pathway: FMN biosynthesis (cofactor biosynthesis) in Falsibacillus albus.
